D-glucarate degradation I

Organism: Listeria monocytogenes 10403S
Source: 10403s_RastCyc 1.0.2.1
This pathway was predicted computationally in this organism.

Steps:
1. D-glucarate => 5-dehydro-4-deoxy-D-glucarate + H2O (EC 4.2.1.40; GLUCARDEHYDRA-RXN)
   no enzyme is linked to this step in the database
2. 5-dehydro-4-deoxy-D-glucarate => pyruvate + tartronate semialdehyde (EC 4.1.2.20; KDGALDOL-RXN)
   no enzyme is linked to this step in the database
3. tartronate semialdehyde + NAD(P)H + H+ => D-glycerate + NAD(P)+ (EC 1.1.1.60; TSA-REDUCT-RXN)
   enzyme: FIG133229: 2-hydroxy-3-oxopropionate reductase (EC 1.1.1.60), encoded by LMRG_02105
4. ATP + D-glycerate => H+ + 2-phospho-D-glycerate + ADP (EC 2.7.1.165; GKI-RXN)
   enzyme: glycerate kinase, encoded by LMRG_01960; evidence: computational, PMID 15189570

Genes (2): LMRG_02105, LMRG_01960

Identifier: GLUCARDEG-PWY
Synonyms: D-glucarate catabolism
Pathway class: D-Glucarate Degradation
Part of: superpathway of D-glucarate and D-galactarate degradation
Evidence: computational
